DNA replication in Hoylesella pleuritidis F0068

Class: Genetic information processing. Proteins placed by automatic annotation (unreviewed entries).

Member: ribonucleoside-diphosphate reductase (EC 1.17.4.1). Genes: HMPREF1218_0572 (U2L8H0), HMPREF1218_0573 (U2MFY1)
  a 2'-deoxyribonucleoside 5'-diphosphate + [thioredoxin]-disulfide + H2O = a ribonucleoside 5'-diphosphate + [thioredoxin]-dithiol [RHEA:23252]
